Organism: Aspergillus saccharolyticus JOP 1030-1. Proteins placed by automatic annotation (unreviewed entries).

Sub-pathway: all-trans-phytoene from geranylgeranyl diphosphate
Step 1 of 1: 15-cis-phytoene synthase (EC 2.5.1.32); lycopene beta-cyclase (EC 5.5.1.19). Genes: BP01DRAFT_416827 (A0A318ZCM3)
  2 (2E,6E,10E)-geranylgeranyl diphosphate = 15-cis-phytoene + 2 diphosphate [RHEA:34475]
  gamma-carotene = all-trans-beta-carotene [RHEA:32239]
  all-trans-lycopene = gamma-carotene [RHEA:32219]

Pathway: phytoene biosynthesis (carotenoid biosynthesis) in Aspergillus saccharolyticus JOP 1030-1.
